Organism: Morganella morganii subsp. morganii KT. Proteins placed by automatic annotation (unreviewed entries).

Sub-pathway: CoA from (R)-pantothenate
Step 1 of 5: pantothenate kinase (EC 2.7.1.33). Genes: coaA (MU9_315, J7TV76)
  (R)-pantothenate + ATP = (R)-4'-phosphopantothenate + ADP + H(+) [RHEA:16373]
Step 3 of 5: phosphopantothenoylcysteine decarboxylase (EC 4.1.1.36); phosphopantothenate--cysteine ligase (CTP) (EC 6.3.2.5). Genes: coaBC (MU9_530, J7TPW0)
  N-[(R)-4-phosphopantothenoyl]-L-cysteine + H(+) = (R)-4'-phosphopantetheine + CO2 [RHEA:16793]
  (R)-4'-phosphopantothenate + L-cysteine + CTP = N-[(R)-4-phosphopantothenoyl]-L-cysteine + CMP + diphosphate + H(+) [RHEA:19397]
Step 4 of 5: pantetheine-phosphate adenylyltransferase (EC 2.7.7.3). Genes: coaD (MU9_537, J7U0X2)
  (R)-4'-phosphopantetheine + ATP + H(+) = 3'-dephospho-CoA + diphosphate [RHEA:19801]
Step 5 of 5: dephospho-CoA kinase (EC 2.7.1.24). Genes: coaE (MU9_3045, J7TWB7)
  3'-dephospho-CoA + ATP = ADP + CoA + H(+) [RHEA:18245]

Pathway: coenzyme A biosynthesis (cofactor biosynthesis) in Morganella morganii subsp. morganii KT.
